L-proline biosynthesis in Paralysiella testudinis

Class: Amino-acid biosynthesis. Proteins placed by automatic annotation (unreviewed entries).

Sub-pathway: L-glutamate 5-semialdehyde from L-glutamate
Step 1 of 2: glutamate 5-kinase (EC 2.7.2.11). Genes: proB (JQU52_02640, A0A892ZKK1)
  L-glutamate + ATP = L-glutamyl 5-phosphate + ADP [RHEA:14877]
Step 2 of 2: glutamate-5-semialdehyde dehydrogenase (EC 1.2.1.41). Genes: proA (JQU52_11775, A0A892ZEB8)
  L-glutamate 5-semialdehyde + phosphate + NADP(+) = L-glutamyl 5-phosphate + NADPH + H(+) [RHEA:19541]

Sub-pathway: L-proline from L-glutamate 5-semialdehyde
Step 1 of 1: pyrroline-5-carboxylate reductase (EC 1.5.1.2). Genes: proC (JQU52_03880, A0A892ZJ75)
  L-proline + NAD(+) = (S)-1-pyrroline-5-carboxylate + NADH + 2 H(+) [RHEA:14105]
  L-proline + NADP(+) = (S)-1-pyrroline-5-carboxylate + NADPH + 2 H(+) [RHEA:14109]
